Organism: Lolium perenne
Source: MapMan bin assignment (PLAZA 5.0)

Genes assigned to this bin (3):
- V3.Lp_chr2_0G24164
- V3.Lp_chr6_0G20844
- V3.Lp_chr6_0G20842

MapMan bin: Cell cycle organisation > cytokinesis > endoplasmic reticulum (ER) reorganisation > regulatory E3 ubiquitin protein ligase (LUNAPARK)
Identifier: 13.4.5.3
Parent bin: Cell cycle organisation > cytokinesis > endoplasmic reticulum (ER) reorganisation
